Menaquinone biosynthesis in Acidiphilium multivorum AIU301

Genome GCF_000202835.1 (Alphaproteobacteria); 5 of 12 orthologous groups present.

- MenH, 2-succinyl-6-hydroxy-2,4-cyclohexadiene-1-carboxylate synthase (COG0596; EC 4.2.99.20): ACMV_RS00175 (WP_007424237.1, 279 aa), ACMV_RS02900 (WP_013639497.1, 302 aa), ACMV_RS03000 (WP_148360973.1, 298 aa), ACMV_RS04195 (WP_007423576.1, 316 aa), ACMV_RS04275 (WP_011941934.1, 300 aa), ACMV_RS09425 (WP_013640261.1, 307 aa), ACMV_RS09685 (WP_048858054.1, 322 aa), ACMV_RS12165 (WP_007423466.1, 252 aa), ACMV_RS12365 (WP_013640627.1, 243 aa), ACMV_RS12620 (WP_013640654.1, 286 aa), ACMV_RS15845 (WP_013641073.1, 254 aa), ACMV_RS16645 (WP_013641152.1, 390 aa), ACMV_RS16755 (WP_007424270.1, 265 aa), ACMV_RS18260 (WP_049796648.1, 295 aa), ACMV_RS18735 (WP_013635090.1, 298 aa), ACMV_RS19415 (WP_013635045.1, 401 aa)
- MenE/FadK, O-succinylbenzoic acid-CoA ligase (COG0318; EC 6.2.1.26): ACMV_RS01370 (WP_013639278.1, 567 aa), ACMV_RS05925 (WP_007422484.1, 517 aa), ACMV_RS05970 (WP_013639855.1, 548 aa), ACMV_RS06190 (WP_013639880.1, 546 aa), ACMV_RS06425 (WP_013639902.1, 572 aa), ACMV_RS07295 (WP_013640007.1, 544 aa), ACMV_RS13360 (WP_013640777.1, 550 aa), ACMV_RS13820 (WP_012040080.1, 506 aa)
- FadM, 1,4-dihydroxy-2-naphthoyl-CoA hydrolase (COG0824; EC 3.1.2.28): ACMV_RS16110 (WP_007423685.1, 166 aa)
- MenA, 1,4-dihydroxy-2-naphthoate polyprenyltransferase (COG1575; EC 2.5.1.74): ACMV_RS01825 (WP_013639346.1, 512 aa)
- MtnN, Futalosine hydrolase (COG0775; EC 3.2.2.26): ACMV_RS21385 (WP_231844468.1, 218 aa)
Not found in this genome: MenF (COG1169), MenD (COG1165), MenC (COG1441), MenB (COG0447), MqnA (COG1427), Add (COG1816), MqnD (COG2107)
